Urate degradation in Catellatospora chokoriensis

Class: Purine metabolism. Proteins placed by automatic annotation (unreviewed entries).

Sub-pathway: (S)-allantoin from urate
Step 1 of 3: factor independent urate hydroxylase (EC 1.7.3.3). Genes: Cch02nite_43130 (A0A8J3JYM8)
  urate + O2 + H2O = 5-hydroxyisourate + H2O2 [RHEA:21368]
